One subsystem of EMBL GEMs Kordiimonas lacus S3 22, a genome-scale metabolic model of Kordiimonas lacus S3 22: 4 reactions and 1 gene.
The model file names no subsystems; reactions are grouped by the subsystem or pathway that their identifiers have in BiGG, VMH, KEGG or MetaCyc, so a group may be only a fragment of its pathway.

- H2O + 5-Oxo-4,5-dihydrofuran-2-acetate → H+ + 3-Oxoadipate in the cytosol. 3-oxoadipate enol-lactone hydrolase (EC 3.1.1.24), encoded by WP_068301551.1.
- Succinyl-CoA + 3-Oxoadipate → 3-Oxoadipyl-CoA + Succinate in the cytosol. 3-oxoadipate CoA-transferase (EC 2.8.3.6), no gene assigned.
- O2 + 3,4-Dihydroxybenzoate → 2 H+ + Cis,cis-Butadiene-1,2,4-tricarboxylate in the cytosol. Protocatechuate 3 4 dioxygenase (EC 1.13.11.3), no gene assigned.
- H+ + Cis,cis-Butadiene-1,2,4-tricarboxylate → 4-Carboxymuconolactone in the cytosol. MUCCY kt (EC 5.5.1.2), no gene assigned.

Subsystem: Aromatic Compounds Degradation, B Ketoadipate pathway